Peptidoglycan biosynthesis in Georgenia satyanarayanai

Class: Cell wall biogenesis. Proteins placed by automatic annotation (unreviewed entries).

Member: D-alanine--D-alanine ligase (EC 6.3.2.4). Genes: ddl (SAMN05216184_1207, A0A2Y9AY59), ddl (SAMN05216184_1144, A0A2Y9C041)
  2 D-alanine + ATP = D-alanyl-D-alanine + ADP + phosphate + H(+) [RHEA:11224]
Member: UDP-N-acetylmuramate dehydrogenase (EC 1.3.1.98). Genes: murB (SAMN05216184_106133, A0A2Y9BYD9)
  UDP-N-acetyl-alpha-D-muramate + NADP(+) = UDP-N-acetyl-3-O-(1-carboxyvinyl)-alpha-D-glucosamine + NADPH + H(+) [RHEA:12248]
Member: glutamate racemase (EC 5.1.1.3). Genes: murI (SAMN05216184_10433, A0A2Y9AC40)
  L-glutamate = D-glutamate [RHEA:12813]
Member: UDP-N-acetylmuramoyl-L-alanine--D-glutamate ligase (EC 6.3.2.9). Genes: murD (SAMN05216184_10573, A0A2Y9BY11)
  UDP-N-acetyl-alpha-D-muramoyl-L-alanine + D-glutamate + ATP = UDP-N-acetyl-alpha-D-muramoyl-L-alanyl-D-glutamate + ADP + phosphate + H(+) [RHEA:16429]
Member: UDP-N-acetylglucosamine 1-carboxyvinyltransferase (EC 2.5.1.7). Genes: murA (SAMN05216184_12018, A0A2Y9ARF5)
  phosphoenolpyruvate + UDP-N-acetyl-alpha-D-glucosamine = UDP-N-acetyl-3-O-(1-carboxyvinyl)-alpha-D-glucosamine + phosphate [RHEA:18681]
Member: UDP-N-acetylmuramate--L-alanine ligase (EC 6.3.2.8). Genes: murC (SAMN05216184_10570, A0A2Y9AGZ0)
  UDP-N-acetyl-alpha-D-muramate + L-alanine + ATP = UDP-N-acetyl-alpha-D-muramoyl-L-alanine + ADP + phosphate + H(+) [RHEA:23372]
Member: UDP-N-acetylmuramoyl-tripeptide--D-alanyl-D-alanine ligase (EC 6.3.2.10). Genes: murF (SAMN05216184_10575, A0A2Y9AB36)
  D-alanyl-D-alanine + UDP-N-acetyl-alpha-D-muramoyl-L-alanyl-gamma-D-glutamyl-meso-2,6-diaminopimelate + ATP = UDP-N-acetyl-alpha-D-muramoyl-L-alanyl-gamma-D-glutamyl-meso-2,6-diaminopimeloyl-D-alanyl-D-alanine + ADP + phosphate + H(+) [RHEA:28374]
Member: phospho-N-acetylmuramoyl-pentapeptide-transferase (EC 2.7.8.13). Genes: mraY (SAMN05216184_10574, A0A2Y9C5S3)
  UDP-N-acetyl-alpha-D-muramoyl-L-alanyl-gamma-D-glutamyl-meso-2,6-diaminopimeloyl-D-alanyl-D-alanine + di-trans,octa-cis-undecaprenyl phosphate = di-trans,octa-cis-undecaprenyl diphospho-N-acetyl-alpha-D-muramoyl-L-alanyl-D-glutamyl-meso-2,6-diaminopimeloyl-D-alanyl-D-alanine + UMP [RHEA:28386]
Member: undecaprenyldiphospho-muramoylpentapeptide beta-N-acetylglucosaminyltransferase (EC 2.4.1.227). Genes: murG (SAMN05216184_10571, A0A2Y9ABZ7)
  di-trans,octa-cis-undecaprenyl diphospho-N-acetyl-alpha-D-muramoyl-L-alanyl-D-glutamyl-meso-2,6-diaminopimeloyl-D-alanyl-D-alanine + UDP-N-acetyl-alpha-D-glucosamine = di-trans,octa-cis-undecaprenyl diphospho-[N-acetyl-alpha-D-glucosaminyl-(1->4)]-N-acetyl-alpha-D-muramoyl-L-alanyl-D-glutamyl-meso-2,6-diaminopimeloyl-D-alanyl-D-alanine + UDP + H(+) [RHEA:31227]
Other members. Genes: murE (SAMN05216184_11578, A0A2Y9AP41)
